Organism: Platysternon megacephalum. Proteins placed by automatic annotation (unreviewed entries).

Member: Delta(14)-sterol reductase (EC 1.3.1.70). Genes: DR999_PMT07164 (A0A4D9ERL0)
  4,4-dimethyl-5alpha-cholesta-8,24-dien-3beta-ol + NADP(+) = 4,4-dimethyl-5alpha-cholesta-8,14,24-trien-3beta-ol + NADPH + H(+) [RHEA:18561]
  4,4-dimethyl-8,14-cholestadien-3beta-ol + NADPH + H(+) = 4,4-dimethyl-5alpha-cholest-8-en-3beta-ol + NADP(+) [RHEA:46812]
  5alpha-cholest-8,14-dien-3beta-ol + NADPH + H(+) = 5alpha-cholest-8-en-3beta-ol + NADP(+) [RHEA:46456]
Member: 7-dehydrocholesterol reductase (EC 1.3.1.21). Genes: DR999_PMT05347 (A0A4D9ETC0)
  cholesterol + NADP(+) = 7-dehydrocholesterol + NADPH + H(+) [RHEA:23984]
  7-dehydrodesmosterol + NADPH + H(+) = desmosterol + NADP(+) [RHEA:46740]
Member: Delta(14)-sterol reductase (EC 1.3.1.70). Genes: DR999_PMT04551 (A0A4D9ENK8)
  4,4-dimethyl-8,14-cholestadien-3beta-ol + NADPH + H(+) = 4,4-dimethyl-5alpha-cholest-8-en-3beta-ol + NADP(+) [RHEA:46812]
  5alpha-cholest-8,14-dien-3beta-ol + NADPH + H(+) = 5alpha-cholest-8-en-3beta-ol + NADP(+) [RHEA:46456]
  4,4-dimethyl-5alpha-cholesta-8,24-dien-3beta-ol + NADP(+) = 4,4-dimethyl-5alpha-cholesta-8,14,24-trien-3beta-ol + NADPH + H(+) [RHEA:18561]

Pathway: cholesterol biosynthesis (steroid biosynthesis) in Platysternon megacephalum.
